AGORA2 Clostridioides difficile ERR2221219: Alanine and aspartate metabolism
Organism: Clostridioides difficile ERR2221219
7 reactions and 12 genes.

- L-alanine + H2O + NAD+ => H+ + NADH + Ammonium + Pyruvate in the cytosol. L-alanine dehydrogenase (EC 1.4.1.1), no gene assigned.
- L-alanine <=> D-alanine in the cytosol. Alanine Racemase (EC 5.1.1.1), encoded by ERR2221219.contigs.RAST.CDS.250 or ERR2221219.contigs.RAST.CDS.2530.
- 2 D-alanine + ATP => ADP + D-Alanyl-D-alanine + H+ + phosphate in the cytosol. D-alanine--D-alanine ligase (EC 6.3.2.4), no gene assigned.
- L-aspartate + ATP + Ammonium => AMP + L-asparagine + H+ + Diphosphate in the cytosol. asparagine synthetase (EC 6.3.1.1), encoded by ERR2221219.contigs.RAST.CDS.1923.
- L-asparagine + H2O => L-aspartate + Ammonium in the cytosol. L-Asparagine Amidohydrolase / Cyanoamino Acid Metabolism / Nitrogen Metabolism Ec:3.5.1.1 Ec:3.5.1.38, encoded by ERR2221219.contigs.RAST.CDS.1196.
- L-aspartate => Fumarate + Ammonium in the cytosol. L-aspartase (EC 4.3.1.1), no gene assigned.
- 2-Oxoglutarate + L-aspartate <=> L-glutamate + Oxaloacetate in the cytosol. Aspartate Transaminase (EC 2.6.1.1), encoded by ERR2221219.contigs.RAST.CDS.187 or ERR2221219.contigs.RAST.CDS.1483 or ERR2221219.contigs.RAST.CDS.3568 or ERR2221219.contigs.RAST.CDS.2537 or ERR2221219.contigs.RAST.CDS.3188 or ERR2221219.contigs.RAST.CDS.2 or ERR2221219.contigs.RAST.CDS.279 or ERR2221219.contigs.RAST.CDS.2564.

Genes: ERR2221219.contigs.RAST.CDS.250, ERR2221219.contigs.RAST.CDS.2530, ERR2221219.contigs.RAST.CDS.1923, ERR2221219.contigs.RAST.CDS.187, ERR2221219.contigs.RAST.CDS.1483, ERR2221219.contigs.RAST.CDS.3568, ERR2221219.contigs.RAST.CDS.2537, ERR2221219.contigs.RAST.CDS.3188, ERR2221219.contigs.RAST.CDS.2, ERR2221219.contigs.RAST.CDS.279, ERR2221219.contigs.RAST.CDS.2564, ERR2221219.contigs.RAST.CDS.1196